# Chlorocyclohexane and chlorobenzene degradation - Candidatus Nitrotoga arctica
KEGG pathway narc00361
Organism: Candidatus Nitrotoga arctica (Prokaryotes > Bacteria > Betaproteobacteria > Nitrotoga)
Derived from the reference map by orthology, which does not show that the pathway is active here.
Class: Metabolism > Xenobiotics biodegradation and metabolism

Reactions:
- 2,5-Dichloro-carboxymethylenebut-2-en-4-olide => 2,5-Dichloro-4-oxohex-2-enedioate. 2,5-Dichloro-carboxymethylenebut-2-en-4-olide + H2O <=> 2,5-Dichloro-4-oxohex-2-enedioate (R06835, EC 3.1.1.45). Catalysed by carboxymethylenebutenolidase: NTG6680_0865.
- cis-2-Chloro-4-carboxymethylenebut-2-en-1,4-olide => 2-Chloromaleylacetate. cis-2-Chloro-4-carboxymethylenebut-2-en-1,4-olide + H2O <=> 2-Chloromaleylacetate (R05511, EC 3.1.1.45). Catalysed by carboxymethylenebutenolidase: NTG6680_0865.
- trans-4-Carboxymethylenebut-2-en-4-olide => 2-Maleylacetate. trans-4-Carboxymethylenebut-2-en-4-olide + H2O <=> 2-Maleylacetate (R06838, EC 3.1.1.45). Catalysed by carboxymethylenebutenolidase: NTG6680_0865.
- cis-4-Carboxymethylenebut-2-en-4-olide => 2-Maleylacetate. cis-4-Carboxymethylenebut-2-en-4-olide + H2O <=> 2-Maleylacetate (R03893, EC 3.1.1.45). Catalysed by carboxymethylenebutenolidase: NTG6680_0865.
- Protoanemonin => cis-Acetylacrylate. Protoanemonin + H2O <=> cis-Acetylacrylate (R05510, EC 3.1.1.45). Catalysed by carboxymethylenebutenolidase: NTG6680_0865.
- 2,3,5-Trichlorodienelactone => 2,3,5-Trichloromaleylacetate. 2,3,5-Trichlorodienelactone + H2O <=> 2,3,5-Trichloromaleylacetate (R09136, EC 3.1.1.45). Catalysed by carboxymethylenebutenolidase: NTG6680_0865.
